# Bacterial chemotaxis - Thalassovita mediterranea
KEGG pathway tmd02030
Organism: Thalassovita mediterranea (Prokaryotes > Bacteria > Alphaproteobacteria > Thalassovita)
Genes are placed on KEGG's reference pathway by orthology. The organism may not use every step.
Class: Cellular Processes > Cell motility

Interactions and regulation (reference wiring, genes placed by orthology)
KUV46_07970 [fliN]/KUV46_09910 [fliN] inhibits KUV46_06685 [cheY] by dephosphorylation.
KUV46_06685 [cheY] acts indirectly on the complex of KUV46_07970 [fliN]/KUV46_09910 [fliN] + KUV46_07980 [fliG]/KUV46_09920 [fliG].
The complex of KUV46_07970 [fliN]/KUV46_09910 [fliN] + KUV46_07980 [fliG]/KUV46_09920 [fliG] acts indirectly on the complex of motA + KUV46_08005 [motB]/KUV46_12740 [motB].

Genes
KUV46_06685: response regulator [K03413]
KUV46_06680: hypothetical protein [K00575; EC 2.1.1.80]
KUV46_07980: hypothetical protein [K02410]
KUV46_09920: hypothetical protein [K02410]
KUV46_07970: FliM/FliN family flagellar motor switch protein [K02417]
KUV46_09910: FliM/FliN family flagellar motor switch protein [K02417]
motA (KUV46_06245): flagellar motor stator protein MotA [K02556]
motA (KUV46_08015): flagellar motor stator protein MotA [K02556]
KUV46_08005: OmpA family protein [K02557]
KUV46_12740: flagellar motor protein MotB [K02557]
